Pathway: Citrate cycle (TCA cycle) - Microaceticoccus formicicus
KEGG pathway mfom00020
Organism: Microaceticoccus formicicus (Prokaryotes > Bacteria > other Bacillota > Microaceticoccus)
The steps and any description are KEGG's general ones. This genome's genes are matched to them by orthology.
Only part of this genome's gene assignments is listed here.
Class: Metabolism > Carbohydrate metabolism

Reactions
Enzyme N6-(dihydrolipoyl)lysine <=> Enzyme N6-(lipoyl)lysine. Enzyme N6-(dihydrolipoyl)lysine + NAD+ <=> Enzyme N6-(lipoyl)lysine + NADH + H+ (R07618, EC 1.8.1.4). Catalysed by dihydrolipoyl dehydrogenase: VZL98_03625.
Fumarate <=> (S)-Malate. (S)-Malate <=> Fumarate + H2O (R01082, EC 4.2.1.2). Catalysed by fumarate hydratase, class II: fumC (VZL98_08035).
Pyruvate <=> Acetyl-CoA. 2 Reduced ferredoxin + Acetyl-CoA + CO2 + 2 H+ <=> 2 Oxidized ferredoxin + Pyruvate + CoA (R01196, EC 1.2.7.1). Catalysed by pyruvate-ferredoxin/flavodoxin oxidoreductase: nifJ (VZL98_10200).

Modules complete in this genome
Pyruvate oxidation, pyruvate => acetyl-CoA (M00307)
